Tp6g12750 targets
Thellungiella parvula, PlantRegMap

Method: promoter motif matches that lie in conserved elements or pass the FunTFBS conservation filter

Targets with a functional binding site (FunTFBS) (6):
Tp1g09100, Tp1g02540, Tp2g24660, Tp3g14760, Tp6g28680, Tp4g21210

Targets with a motif in a conserved element (39):
Tp5g05050, Tp6g41030, Tp6g31790, Tp3g13920, Tp7g35730, Tp3g11940, Tp1g21670, Tp7g19230, Tp6g37600, Tp4g01350, Tp2g26040, Tp2g01860, Tp2g19030, Tp6g25520, Tp2g03530, Tp1g36030, Tp2g24030, Tp1g39500, Tp7g18010, Tp1g28910, Tp4g24380, Tp5g24190, Tp1g10250, Tp4g03460, Tp6g02980,
Tp7g29160, Tp2g24040, Tp6g35820, Tp7g35280, Tp5g16820, Tp1g01080, Tp5g01110, Tp6g34600, Tp5g29890, Tp6g21650, Tp1g00670, Tp5g35890, Tp5g04910, Tp1g24060
